L-threonine degradation via propanoate pathway in Pulveribacter suum

Class: Amino-acid degradation. Proteins placed by automatic annotation (unreviewed entries).

Sub-pathway: propanoate from L-threonine
Step 1 of 4: threonine ammonia-lyase (EC 4.3.1.19); L-serine ammonia-lyase (EC 4.3.1.17). Genes: C7H73_02095 (A0A2P1NHQ6)
  L-threonine = 2-oxobutanoate + NH4(+) [RHEA:22108]
  L-serine = pyruvate + NH4(+) [RHEA:19169]
